phytyl diphosphate biosynthesis in Mycolicibacterium llatzerense
Subsystem of 280871.6 (emmamglass/ProbioticsAndWomensHealth), a genome-scale metabolic model of Mycolicibacterium llatzerense. It holds 3 reactions and 3 genes.
The model file names no subsystems; reactions are grouped by the subsystem or pathway that their identifiers have in BiGG, VMH, KEGG or MetaCyc, so a group may be only a fragment of its pathway.
The model names genes by KEGG entries, such as hhc:M911_08255. These are probably homologs, not this organism's own genes.

reaction | equation | compartment | EC | gene rule | PMID
rxn24354_c: RXN-7658 | NADPH + H+ + Geranylgeranyl diphosphate <-> Dihydrogeranylgeranyl diphosphate + NADP | cytosol | 1.3.1.- | hhc:M911_08255 or blag:BLTE_02000 or rpb:RPB_3990 | -
rxn24355_c: RXN-7659 | NADPH + H+ + Dihydrogeranylgeranyl diphosphate <-> NADP + Tetrahydrogeranylgeranyl diphosphate | cytosol | 1.3.1.- | hhc:M911_08255 or blag:BLTE_02000 or rpb:RPB_3990 | -
rxn24356_c: RXN-7660 | Tetrahydrogeranylgeranyl diphosphate + NADPH + H+ <-> NADP + Phytyl diphosphate | cytosol | 1.3.1.- | hhc:M911_08255 or blag:BLTE_02000 or rpb:RPB_3990 | -